XMP biosynthesis via de novo pathway in Corethrella appendiculata

Class: Purine metabolism. Proteins placed by automatic annotation (unreviewed entries).

Sub-pathway: XMP from IMP
Step 1 of 1: IMP dehydrogenase (EC 1.1.1.205). Genes: U5EIP0
  IMP + NAD(+) + H2O = XMP + NADH + H(+) [RHEA:11708]
